BBSome-mediated cargo-targeting to cilium

Organism: Canis familiaris
Source: Reactome R-CFA-5620922; GO: cilium assembly (GO:0060271)

Inferred computationally, by protein orthology, from the curated human pathway; names of forms and residue numbers follow that pathway's proteins.

Evidence (PubMed): 19081074, 22139371, 20603001, 19575670, 22072986, 15231740, 17574030, 24296415

Parent pathway: Cargo trafficking to the periciliary membrane

Steps, following the curated links (steps without a link are placed after those that make their inputs):

Reaction 1: Formation of the BBSome
Equation: BBS5 + BBIP1 + BBS9 + BBS7 + TTC8 + BBS2 + BBS4 + BBS1 => BBSome
Compartment: cytosol
Activators (+): BBS/CCT complex
Where:
  BBSome = complex of BBS5, BBIP1, BBS9, BBS7, TTC8, BBS2, BBS4, BBS1
  BBS/CCT complex = complex of CCT5, CCT2, CCT8, TCP1, BBS12, MKKS, CCT3, CCT4, BBS10
Evidence (PubMed): 20080638, 19421068, 22500027, 19081074, 22139371, 20603001, 23351793, 19575670, 22072986, 17574030
Followed by: step 4

Reaction 2: ARL6:GTP and the BBSome bind ciliary cargo
Equation: ARL6:GTP [plasma membrane] + BBSome [cytosol] + BBSome ciliary cargo [plasma membrane] => ARL6:GTP:BBSome:ciliary cargo [plasma membrane]
Where:
  ARL6:GTP = complex of ARL6, GTP
  BBSome ciliary cargo = any of SSTR3, SMO, MCHR1
  ARL6:GTP:BBSome:ciliary cargo = complex of ARL6:GTP, BBSome, BBSome ciliary cargo
Evidence (PubMed): 22139371, 20603001, 19575670, 15314642, 15258860, 22389062, 22072986, 24296415, 25443296
Followed by: step 3

Reaction 3: ARL6:GTP and the BBSome target cargo to the primary cilium
Equation: ARL6:GTP:BBSome:ciliary cargo [plasma membrane] => ARL6:GTP:BBSome:ciliary cargo [ciliary membrane]
Inhibited by: LZTFL1 oligomer:BBSome [cytosol]
Where:
  LZTFL1 oligomer:BBSome = complex of LZTFL1 oligomer, BBSome
  LZTFL1 oligomer = complex of 2 LZTFL1
Evidence (PubMed): 22139371, 20603001, 19575670, 22072986, 24296415

Reaction 4: LZTFL1 binds the BBSome and prevents its traffic to the cilium
Equation: LZTFL1 oligomer + BBSome => LZTFL1 oligomer:BBSome
Compartment: cytosol
Evidence (PubMed): 25446516, 20233871, 22072986

Reaction 5: BBSome binds RAB3IP
Equation: BBSome [cytosol] + RAB3IP [cytosol] => RAB3IP:BBSome [ciliary basal body]
Where:
  RAB3IP:BBSome = complex of BBSome, RAB3IP
Evidence (PubMed): 21427764, 11252952, 19081074, 23351793, 17574030, 24296415

Genes (23): ARL6, BBIP1, BBS1, BBS10, BBS12, BBS2, BBS4, BBS5, BBS7, BBS9, CCT2, CCT3, CCT4, CCT5, CCT8, LZTFL1, MCHR1, MKKS, RAB3IP, SMO, SSTR3, TCP1, TTC8